Organism: Chlamydomonas reinhardtii
Source: MapMan bin assignment (MapMan 3, JGI v5.5)

Subgroup 1 (2):
CHLRE_06g264350v5, CHLRE_14g612450v5

MapMan bin: protein > synthesis > ribosomal protein > prokaryotic > non-organellar > 50S subunit;protein > synthesis > ribosomal protein > prokaryotic > unknown organellar
Parent bin: protein > synthesis > ribosomal protein > prokaryotic > non-organellar > 50S subunit;protein > synthesis > ribosomal protein > prokaryotic
Child terms with annotated genes: protein > synthesis > ribosomal protein > prokaryotic > non-organellar > 50S subunit;protein > synthesis > ribosomal protein > prokaryotic > unknown organellar > 50S subunit (2)
